Organism: Candidatus Nitrosotenuis uzonensis. Proteins placed by automatic annotation (unreviewed entries).

Other members. Genes: NITUZ_60068 (V6AUI6)

Pathway: protein glycosylation (protein modification) in Candidatus Nitrosotenuis uzonensis.
